NAD(+) biosynthesis in Actinokineospora terrae

Class: Cofactor biosynthesis. Proteins placed by automatic annotation (unreviewed entries).

Sub-pathway: iminoaspartate from L-aspartate (oxidase route)
Step 1 of 1: L-aspartate oxidase (EC 1.4.3.16). Genes: SAMN04487818_106393 (A0A1H9TNZ7)
  L-aspartate + O2 = iminosuccinate + H2O2 [RHEA:25876]

Sub-pathway: nicotinate D-ribonucleotide from nicotinate
Step 1 of 1: nicotinate phosphoribosyltransferase (EC 6.3.4.21). Genes: SAMN04487818_111246 (A0A1H9WV66)
  5-phospho-alpha-D-ribose 1-diphosphate + nicotinate + ATP + H2O = nicotinate beta-D-ribonucleotide + ADP + phosphate + diphosphate [RHEA:36163]

Sub-pathway: quinolinate from L-kynurenine
Step 2 of 3: kynureninase (EC 3.7.1.3). Genes: SAMN04487818_101349 (A0A1H9KX54)
  3-hydroxy-L-kynurenine + H2O = 3-hydroxyanthranilate + L-alanine + H(+) [RHEA:25143]
  L-kynurenine + H2O = anthranilate + L-alanine + H(+) [RHEA:16813]

Sub-pathway: quinolinate from iminoaspartate
Step 1 of 1: quinolinate synthase (EC 2.5.1.72). Genes: nadA (SAMN04487818_106392, A0A1H9TNX8)
  iminosuccinate + dihydroxyacetone phosphate = quinolinate + phosphate + 2 H2O + H(+) [RHEA:25888]

Sub-pathway: nicotinate D-ribonucleotide from quinolinate
Step 1 of 1: nicotinate-nucleotide diphosphorylase (carboxylating) (EC 2.4.2.19). Genes: SAMN04487818_106394 (A0A1H9TP26)
  nicotinate beta-D-ribonucleotide + CO2 + diphosphate = quinolinate + 5-phospho-alpha-D-ribose 1-diphosphate + 2 H(+) [RHEA:12733]

Sub-pathway: deamido-NAD(+) from nicotinate D-ribonucleotide
Step 1 of 1: nicotinate-nucleotide adenylyltransferase (EC 2.7.7.18). Genes: nadD (SAMN04487818_104499, A0A1H9QYU4)
  nicotinate beta-D-ribonucleotide + ATP + H(+) = deamido-NAD(+) + diphosphate [RHEA:22860]

Sub-pathway: NAD(+) from deamido-NAD(+) (L-Gln route)
Step 1 of 1: NAD(+) synthase (glutamine-hydrolyzing) (EC 6.3.5.1). Genes: nadE (SAMN04487818_11415, A0A1H9XD09)
  deamido-NAD(+) + L-glutamine + ATP + H2O = L-glutamate + AMP + diphosphate + NAD(+) + H(+) [RHEA:24384]
